Organism: Dioscorea dumetorum
Source: MapMan bin assignment (PLAZA 5.0)

Copper-containing amine oxidase (4):
DDU613G0145, DDU693G0776, DDU693G0758, DDU002G0641

FAD-dependent oxidase activities (13):
DDU002G0349 DDU272G0134 DDU317G0005 DDU320G0001 DDU394G0026 DDU479G0007 DDU521G0042 DDU556G0952 DDU615G0018 DDU635G0010 DDU689G0455 DDU801G0295 DDU801G0319

MapMan bin: Polyamine metabolism > polyamine degradation
Identifier: 8.5
Parent bin: Polyamine metabolism
Child terms with annotated genes: Polyamine metabolism > polyamine degradation > copper-containing amine oxidase (CuAO) (4); Polyamine metabolism > polyamine degradation > FAD-dependent polyamine oxidase activities (13)
